Target: A6HTD1
Organism: Rattus norvegicus (translated from human by orthology)
Evidence: text mining, prediction, high-throughput screens or automatic expansion of pathway diagrams; not curated as such by hand
Identifier: A6HTD1

Text-mined or predicted regulation:
1. Egr1 regulates transcription of A6HTD1 [PAZAR, DoRothEA confidence D; PMID 20690147]
2. Transcription factors without a cited paper, each regulates transcription of A6HTD1: A0A8I5ZMQ8, Esr1, Foxa1, Gata3, Hnf4a, Mitf [PAZAR, DoRothEA confidence D]; Satb1 [ReMap, DoRothEA confidence D]; Tfap2c [JASPAR, PAZAR, DoRothEA confidence C]